EMBL GEMs Desulfotomaculum reducens MI 1: Inorganic Ion Transport and Metabolism
Organism: Desulfotomaculum reducens MI 1
19 reactions and 14 genes.
The model file names no subsystems; reactions are grouped by the subsystem or pathway that their identifiers have in BiGG, VMH, KEGG or MetaCyc, so a group may be only a fragment of its pathway.

1. Calcium / sodium antiporter (1:1)
   Calcium [cytosol] + Sodium [periplasm] ⇌ Sodium [cytosol] + Calcium [periplasm]
   Genes: WP_011878829.1

2. Chloride transport out via proton antiport (2:1) (periplasm)
   H+ [cytosol] + 2 Chloride [periplasm] → 2 Chloride [cytosol] + H+ [periplasm]
   Genes: WP_011879239.1

3. Cobalt (Co+2) transport out via proton antiport (periplasm)
   Co2+ [cytosol] + H+ [periplasm] → H+ [cytosol] + Co2+ [periplasm]
   Genes: WP_011877867.1

4. Copper transport in via permease (no H+)
   Cu2+ [periplasm] → Cu2+ [cytosol]

5. FMNH2-dependent monooxygenase (methanesulfonate), EC 1.14.14.5
   Reduced FMN + Methanesulfonate + O2 → Formaldehyde + FMN + H+ + H2O + Sulfite  (cytosol)

6. Iron (III) transport via ABC system (periplasm to cytoplasm), EC 3.6.3.30
   ATP [cytosol] + H2O [cytosol] + Fe3+ [periplasm] → ADP [cytosol] + Fe3+ [cytosol] + H+ [cytosol] + Phosphate [cytosol]
   Genes: WP_011877874.1 and WP_011877875.1 and WP_011877876.1

7. Potassium transport in via proton symport (periplasm)
   H+ [periplasm] + Potassium [periplasm] → H+ [cytosol] + Potassium [cytosol]
   Genes: WP_011876854.1 or WP_011879207.1

8. Magnesium (Mg+2) ABC transporter (ubtake, periplasm), EC 3.6.3.2
   ATP [cytosol] + H2O [cytosol] + Magnesium [periplasm] → ADP [cytosol] + H+ [cytosol] + Magnesium [cytosol] + Phosphate [cytosol]
   Genes: WP_011876830.1

9. Manganese (Mn+2) transport out via proton antiport (periplasm)
   Mn2+ [cytosol] + H+ [periplasm] → H+ [cytosol] + Mn2+ [periplasm]
   Genes: WP_011877867.1

10. Molybdate transport via ABC system (periplasm), EC 3.6.3.29
   ATP [cytosol] + H2O [cytosol] + Molybdate [periplasm] → ADP [cytosol] + H+ [cytosol] + Molybdate [cytosol] + Phosphate [cytosol]

11. Nitrious oxide transport (diffusion)
   Nitrous oxide [periplasm] ⇌ Nitrous oxide [cytosol]
   Genes: none (spontaneous)

12. Sodium proton antiporter (H:NA is 1.5) (periplasm)
   2 Sodium [cytosol] + 3 H+ [periplasm] → 3 H+ [cytosol] + 2 Sodium [periplasm]
   Genes: WP_011878315.1

13. Ammonia reversible transport (periplasm)
   Ammonium [periplasm] ⇌ Ammonium [cytosol]
   Genes: none (spontaneous)

14. Sulfate transport in via proton symport (periplasm to cytoplasm)
   H+ [periplasm] + Sulfate [periplasm] → H+ [cytosol] + Sulfate [cytosol]

15. Zinc (Zn+2) transport out via proton antiport (periplasm)
   Zinc [cytosol] + H+ [periplasm] → H+ [cytosol] + Zinc [periplasm]
   Genes: WP_011877867.1

16. Iron (II) transport via ABC system (periplasm)
   ATP [cytosol] + H2O [cytosol] + Fe2+ [periplasm] → ADP [cytosol] + Fe2+ [cytosol] + H+ [cytosol] + Phosphate [cytosol]
   Genes: WP_011878840.1

17. Iron (Fe+2) transport out via proton antiport (periplasm)
   Fe2+ [cytosol] + H+ [periplasm] → H+ [cytosol] + Fe2+ [periplasm]
   Genes: WP_011877867.1

18. Nickle (Ni+2) transport out via proton antiport (periplasm)
   Nickel [cytosol] + H+ [periplasm] → H+ [cytosol] + Nickel [periplasm]
   Genes: WP_011877867.1

19. Nickel transport via ABC system (uptake, periplasm), EC 3.6.3.24
   ATP [cytosol] + H2O [cytosol] + Nickel [periplasm] → ADP [cytosol] + H+ [cytosol] + Nickel [cytosol] + Phosphate [cytosol]
   Genes: WP_011877781.1 and WP_011878873.1 and WP_011878875.1

Genes: WP_011878829.1, WP_011879239.1, WP_011877867.1, WP_011878840.1, WP_011877874.1, WP_011877875.1, WP_011877876.1, WP_011876854.1, WP_011879207.1, WP_011876830.1, WP_011878315.1, WP_011877781.1, WP_011878873.1, WP_011878875.1